Minicystis-rosea (paromita98/RECONSTRUCTION-OF-GENOME-SCALE-METABOLIC-MODEL): starch degradation V
Organism: Minicystis rosea
12 reactions and 4 genes.

reaction | equation | compartment | EC | gene rule | PMID
rxn00778_c0: D-Ribose 1,5-phosphomutase | Ribose 1-phosphate ⇌ ribose-5-phosphate | cytosol | 5.4.2.2, 2.7.5.1 | NZ_CP016211_1_10477522_10476173 or NZ_CP016211_1_7344717_7343209 | -
rxn02379_c0: alpha-D-Hexose 1-phosphate 1,6-phosphomutase | alpha-D-Hexose 1-phosphate ⇌ alpha-D-Hexose 6-phosphate | cytosol | 5.4.2.2, 2.7.5.1 | NZ_CP016211_1_10477522_10476173 or NZ_CP016211_1_7344717_7343209 | -
rxn06096_c0: 1,4-alpha-D-Glucan:orthophosphate alpha-D-glucosyltransferase | Phosphate + Starch → Glucose-1-phosphate + Amylose | cytosol | 2.4.1.1 | NZ_CP016211_1_1994292_1996709 | -
rxn00704_c0: alpha-D-Glucose 1-phosphate 1,6-phosphomutase | Glucose-1-phosphate ⇌ D-glucose-6-phosphate | cytosol | 5.4.2.2, 2.7.5.1 | NZ_CP016211_1_10477522_10476173 or NZ_CP016211_1_7344717_7343209 | -
rxn10363_c0: glycogen phosphorylase | Phosphate + branching glycogen ⇌ Glucose-1-phosphate + glycogen(n-1)branch | cytosol | 2.4.1.1 | NZ_CP016211_1_1994292_1996709 | -
rxn12204_c0: alpha-D-glucose 1,6-phosphomutase | Glucose-1-phosphate ⇌ beta-D-Glucose 6-phosphate | cytosol | 5.4.2.2, 2.7.5.1 | NZ_CP016211_1_10477522_10476173 or NZ_CP016211_1_7344717_7343209 | -
rxn08126_c0: Amylomaltase (maltotriose) | Maltose + Amylotriose ⇌ D-Glucose + Maltotetraose | cytosol | 2.4.1.25, 2.4.1.3 | NZ_CP016211_1_2639458_2640948 | -
rxn08127_c0: Amylomaltase (maltotetraose) | Maltose + Maltotetraose ⇌ D-Glucose + Maltopentaose | cytosol | 2.4.1.25, 2.4.1.3 | NZ_CP016211_1_2639458_2640948 | -
rxn08128_c0: Amylomaltase (maltopentaose) | Maltose + Maltopentaose ⇌ D-Glucose + Maltohexaose | cytosol | 2.4.1.25, 2.4.1.3 | NZ_CP016211_1_2639458_2640948 | -
rxn08129_c0: Amylomaltase (maltohexaose) | Maltose + Maltohexaose ⇌ D-Glucose + Maltoheptaose | cytosol | 2.4.1.25, 2.4.1.3 | NZ_CP016211_1_2639458_2640948 | -
rxn15115_c0: D-Ribose 1,5-phosphomutase | Ribose 1-phosphate ⇌ alpha-D-Ribose 5-phosphate | cytosol | 5.4.2.2, 2.7.5.1 | NZ_CP016211_1_10477522_10476173 or NZ_CP016211_1_7344717_7343209 | -
rxn15594_c0: R06185 | Phosphate + Dextrin → Glucose-1-phosphate + Amylose | cytosol | 2.4.1.1 | NZ_CP016211_1_1994292_1996709 | -

Genes: NZ_CP016211_1_10477522_10476173, NZ_CP016211_1_7344717_7343209, NZ_CP016211_1_1994292_1996709, NZ_CP016211_1_2639458_2640948